Drug metabolism - cytochrome P450 in Yersinia aleksiciae
Subsystem of 263819.5 (emmamglass/ProbioticsAndWomensHealth), a genome-scale metabolic model of Yersinia aleksiciae. It holds 4 reactions and 13 genes.
The model file names no subsystems; reactions are grouped by the subsystem or pathway that their identifiers have in BiGG, VMH, KEGG or MetaCyc, so a group may be only a fragment of its pathway.
Identifiers like sar:SAR0971 are KEGG genes, often of other species, which seem to stand in for this genome's matching genes.

1. 4-Glutathionyl Cyclophosphamide Hydrolase, EC 2.5.1.18
   Aldophosphamide + GSH <-> 4-Glutathionyl cyclophosphamide + H2O  (cytosol)
   Genes: sar:SAR0971 or lbo:LBWT_5630 or ymo:HRD69_16135 or yak:ACZ76_16185 or pay:PAU_01940 or sjp:SJA_C1-19860 or yak:ACZ76_07170 or ymo:HRD69_14545

2. 2-phenyl-1,3-propanediol monocarbamate:NAD+ oxidoreductase, EC 1.1.1.1
   2-Phenyl-1,3-propanediol monocarbamate + NAD <-> 3-Carbamoyl-2-phenylpropionaldehyde + NADH + H+  (cytosol)
   Genes: ncl:C5F47_08205 or reh:H16_B1699 or yak:ACZ76_02135 or trb:HB776_05105 or snz:DC008_01095

3. 4-hydroxy-5-phenyltetrahydro-1,3-oxazin-2-one:NAD+ oxidoreductase, EC 1.1.1.1
   4-Hydroxy-5-phenyltetrahydro-1,3-oxazin-2-one + NAD -> 5-Phenyl-1,3-oxazinane-2,4-dione + NADH + H+  (cytosol)
   Genes: ncl:C5F47_08205 or reh:H16_B1699 or yak:ACZ76_02135 or trb:HB776_05105 or snz:DC008_01095

4. alcophosphamide:NAD+ oxidoreductase, EC 1.1.1.1
   NADH + H+ + Aldophosphamide <-> Alcophosphamide + NAD  (cytosol)
   Genes: ncl:C5F47_08205 or reh:H16_B1699 or yak:ACZ76_02135 or trb:HB776_05105 or snz:DC008_01095